A KEGG organism pathway
Organism: Aristolochia californica (Eukaryotes > Plants > other Core angiosperms > Birthwort family)
The steps and any description are KEGG's general ones. This genome's genes are matched to them by orthology.
Only part of this genome's gene assignments is listed here.

[Reaction sequence 1 (genes listed for only part of it)]
Step 1: Uracil <=> 5,6-Dihydrouracil. Reaction R00978 or R00977.
Step 2: 5,6-Dihydrouracil <=> 3-Ureidopropionate. 5,6-Dihydrouracil + H2O <=> 3-Ureidopropionate (R02269, EC 3.5.2.2). Catalysed by dihydropyrimidinase: 137956064.
Step 3: 3-Ureidopropionate => beta-Alanine. 3-Ureidopropionate + H2O <=> beta-Alanine + CO2 + Ammonia (R00905, EC 3.5.1.6). Catalysed by beta-ureidopropionase: 137951907.
Step 4: New starting compound: Thymine <=> (R)-5,6-Dihydrothymine. Reaction R01415 or R11026.
Step 5: (R)-5,6-Dihydrothymine <=> (R)-3-Ureidoisobutyrate. (R)-5,6-Dihydrothymine + H2O <=> (R)-3-Ureidoisobutyrate (R03055, EC 3.5.2.2). Catalysed by dihydropyrimidinase: 137956064.
Step 6: (R)-3-Ureidoisobutyrate => (R)-3-Amino-2-methylpropanoate. (R)-3-Ureidoisobutyrate + H2O <=> (R)-3-Amino-2-methylpropanoate + CO2 + Ammonia (R04666, EC 3.5.1.6). Catalysed by beta-ureidopropionase: 137951907.

[Reaction sequence 2 (genes listed for only part of it)]
Step 1: UDP => dUDP. dUDP + Thioredoxin disulfide + H2O <=> Thioredoxin + UDP (R02018, EC 1.17.4.1). Catalysed by ribonucleoside-diphosphate reductase subunit M1: 137955627.
Step 2: dUDP <=> dUTP. ATP + dUDP <=> ADP + dUTP (R02331, EC 2.7.4.6). Catalysed by nucleoside-diphosphate kinase: 137948265, 137963016.
Step 3: dUTP => dUMP. Reaction R02100.
Step 4: dUMP => dTMP. Reaction R02101 or R06613.
Step 5: dTMP => dTDP. ATP + dTMP <=> ADP + dTDP (R02094, EC 2.7.4.9). Catalysed by dTMP kinase: 137964513.
Step 6: dTDP <=> dTTP. ATP + dTDP <=> ADP + dTTP (R02093, EC 2.7.4.6). Catalysed by nucleoside-diphosphate kinase: 137948265, 137963016.

[Reaction sequence 3]
Step 1: ADP => dADP. dADP + Thioredoxin disulfide + H2O <=> Thioredoxin + ADP (R02017, EC 1.17.4.1). Catalysed by ribonucleoside-diphosphate reductase subunit M1: 137955627.
Step 2: dADP => dATP. ATP + dADP <=> ADP + dATP (R01137, EC 2.7.4.6). Catalysed by nucleoside-diphosphate kinase: 137948265, 137963016.
Step 3: New starting compound: GDP => dGDP. dGDP + Thioredoxin disulfide + H2O <=> GDP + Thioredoxin (R02019, EC 1.17.4.1). Catalysed by ribonucleoside-diphosphate reductase subunit M1: 137955627.
Step 4: dGDP => dGTP. ATP + dGDP <=> ADP + dGTP (R01857, EC 2.7.4.6). Catalysed by nucleoside-diphosphate kinase: 137948265, 137963016.
Step 5: New starting compound: CDP => dCDP. dCDP + Thioredoxin disulfide + H2O <=> Thioredoxin + CDP (R02024, EC 1.17.4.1). Catalysed by ribonucleoside-diphosphate reductase subunit M1: 137955627.
Step 6: dCDP <=> dCTP. ATP + dCDP <=> ADP + dCTP (R02326, EC 2.7.4.6). Catalysed by nucleoside-diphosphate kinase: 137948265, 137963016.
Step 7: New starting compound: UDP => dUDP. Reaction R02018 (137955627), as in step 1 of reaction sequence 2.
Step 8: dUDP <=> dUTP. Reaction R02331 (137948265, 137963016), as in step 2 of reaction sequence 2.

[Reaction sequence 4 (genes listed for only part of it)]
Step 1: UMP <=> UDP. ATP + UMP <=> ADP + UDP (R00158, EC 2.7.4.14). Catalysed by UMP-CMP kinase: 137934846, 137948115, 137962820.
Step 2: UDP <=> UTP. ATP + UDP <=> ADP + UTP (R00156, EC 2.7.4.6). Catalysed by nucleoside-diphosphate kinase: 137948265, 137963016.
Step 3: UTP => CTP. Reaction R00571 or R00573.
Step 4: CTP <=> CDP. ATP + CDP <=> ADP + CTP (R00570, EC 2.7.4.6). Catalysed by nucleoside-diphosphate kinase: 137948265, 137963016.

[Further reactions]
- L-Glutamine => Carbamoyl phosphate. 2 ATP + L-Glutamine + HCO3- + H2O <=> 2 ADP + Orthophosphate + L-Glutamate + Carbamoyl phosphate (R00575, EC 6.3.5.5). Catalysed by carbamoyl-phosphate synthase large subunit: 137952980.
- Carbamoyl phosphate => N-Carbamoyl-L-aspartate. Carbamoyl phosphate + L-Aspartate <=> Orthophosphate + N-Carbamoyl-L-aspartate (R01397, EC 2.1.3.2). Catalysed by aspartate carbamoyltransferase catalytic subunit: 137944261.
- N-Carbamoyl-L-aspartate <=> (S)-Dihydroorotate. (S)-Dihydroorotate + H2O <=> N-Carbamoyl-L-aspartate (R01993, EC 3.5.2.3). Catalysed by dihydroorotase: 137945774.
- (S)-Dihydroorotate <=> Orotate. (S)-Dihydroorotate + Quinone <=> Orotate + Hydroquinone (R01868, EC 1.3.5.2). Catalysed by dihydroorotate dehydrogenase: 137938793.
- Orotate + 5-Phospho-alpha-D-ribose 1-diphosphate <=> Orotidine 5'-phosphate. Orotidine 5'-phosphate + Diphosphate <=> Orotate + 5-Phospho-alpha-D-ribose 1-diphosphate (R01870, EC 2.4.2.10). Catalysed by uridine monophosphate synthetase: 137949758.
- Orotidine 5'-phosphate => UMP. Orotidine 5'-phosphate <=> UMP + CO2 (R00965, EC 4.1.1.23). Catalysed by uridine monophosphate synthetase: 137949758.
- Uracil => UMP. UMP + Diphosphate <=> Uracil + 5-Phospho-alpha-D-ribose 1-diphosphate (R00966, EC 2.4.2.9). Catalysed by uracil phosphoribosyltransferase: 137942081.
- UMP => Uridine. UMP + H2O <=> Uridine + Orthophosphate (R00963, EC 3.1.3.5). Catalysed by 5'/3'-nucleotidase: 137946024.
- Uridine => UMP. ATP + Uridine <=> ADP + UMP (R00964, EC 2.7.1.48). Catalysed by uridine kinase: 137935918, 137962298.
- Uracil <=> Pseudouridine 5'-phosphate. Uracil + D-Ribose 5-phosphate <=> Pseudouridine 5'-phosphate + H2O (R01055, EC 4.2.1.70). Catalysed by pseudouridylate synthase: 137953080.
- Uridine => UMP. UTP + Uridine <=> UDP + UMP (R00967). Catalysed by uridine kinase: 137935918, 137962298.
- Uridine => UMP. GTP + Uridine <=> GDP + UMP (R00968, EC 2.7.1.48). Catalysed by uridine kinase: 137935918, 137962298.
- Uridine => UMP. ITP + Uridine <=> IDP + UMP (R00970). Catalysed by uridine kinase: 137935918, 137962298.
- Uridine => Uracil. Uridine + H2O <=> Uracil + D-Ribose (R01080, EC 3.2.2.3). Catalysed by uridine nucleosidase: 137946084, 137956643, 137958908.
- Uridine => UMP. dGTP + Uridine <=> dGDP + UMP (R01880). Catalysed by uridine kinase: 137935918, 137962298.
- Uridine => UMP. dTTP + Uridine <=> dTDP + UMP (R02097). Catalysed by uridine kinase: 137935918, 137962298.
- Uridine => UMP. dCTP + Uridine <=> dCDP + UMP (R02327). Catalysed by uridine kinase: 137935918, 137962298.
- Uridine => UMP. dUTP + Uridine <=> dUDP + UMP (R02332). Catalysed by uridine kinase: 137935918, 137962298.
- UDP => UMP. UDP + H2O <=> UMP + Orthophosphate (R00155, EC 3.6.1.5). Catalysed by apyrase: 137958600.
- dUMP => dUDP. ATP + dUMP <=> ADP + dUDP (R02098, EC 2.7.4.9). Catalysed by dTMP kinase: 137964513.
- dUMP => Deoxyuridine. dUMP + H2O <=> Deoxyuridine + Orthophosphate (R02102, EC 3.1.3.5). Catalysed by 5'/3'-nucleotidase: 137946024.
- Deoxyuridine => dUMP. ATP + Deoxyuridine <=> ADP + dUMP (R02099, EC 2.7.1.21). Catalysed by thymidine kinase: 137965923.
- dTMP => Thymidine. dTMP + H2O <=> Thymidine + Orthophosphate (R01569, EC 3.1.3.5). Catalysed by 5'/3'-nucleotidase: 137946024.
- Thymidine => dTMP. ATP + Thymidine <=> ADP + dTMP (R01567, EC 2.7.1.21). Catalysed by thymidine kinase: 137965923.
- dTDP => dTMP. dTDP + H2O <=> dTMP + Orthophosphate (R02092, EC 3.6.1.5). Catalysed by apyrase: 137958600.
- dTTP => dTDP. dTTP + H2O <=> dTDP + Orthophosphate (R02095, EC 3.6.1.5). Catalysed by apyrase: 137958600.
- UTP => UDP. UTP + H2O <=> UDP + Orthophosphate (R00159, EC 3.6.1.5). Catalysed by apyrase: 137958600.
- Cytidine => CMP. ATP + Cytidine <=> ADP + CMP (R00513, EC 2.7.1.48). Catalysed by uridine kinase: 137935918, 137962298.
- CMP => Cytidine. CMP + H2O <=> Cytidine + Orthophosphate (R00511, EC 3.1.3.5). Catalysed by 5'/3'-nucleotidase: 137946024.
- Cytidine => CMP. UTP + Cytidine <=> UDP + CMP (R00516). Catalysed by uridine kinase: 137935918, 137962298.
- CMP <=> CDP. ATP + CMP <=> ADP + CDP (R00512, EC 2.7.4.14). Catalysed by UMP-CMP kinase: 137934846, 137948115, 137962820.
- CDP => CMP. CDP + H2O <=> CMP + Orthophosphate (R00514, EC 3.6.1.5). Catalysed by apyrase: 137958600.
- dCTP => dCMP. dCTP + H2O <=> dCMP + Diphosphate (R01668, EC 3.6.1.12). Catalysed by dCTP diphosphatase: 137962993, 137963819.
- dCMP => dUMP. dCMP + H2O <=> dUMP + Ammonia (R01663, EC 3.5.4.12). Catalysed by dCMP deaminase: 137952598.
- dCMP => Deoxycytidine. dCMP + H2O <=> Deoxycytidine + Orthophosphate (R01664, EC 3.1.3.5). Catalysed by 5'/3'-nucleotidase: 137946024.
- dCMP <=> dCDP. ATP + dCMP <=> ADP + dCDP (R01665, EC 2.7.4.14). Catalysed by UMP-CMP kinase: 137934846, 137948115, 137962820.
- 2'-Deoxy-5-hydroxymethylcytidine-5'-diphosphate => 2'-Deoxy-5-hydroxymethylcytidine-5'-triphosphate. 2'-Deoxy-5-hydroxymethylcytidine-5'-diphosphate + ATP <=> 2'-Deoxy-5-hydroxymethylcytidine-5'-triphosphate + ADP (R00139, EC 2.7.4.6). Catalysed by nucleoside-diphosphate kinase: 137948265, 137963016.
- Cytidine => CMP. GTP + Cytidine <=> GDP + CMP (R00517, EC 2.7.1.48). Catalysed by uridine kinase: 137935918, 137962298.
- Cytidine => CMP. dATP + Cytidine <=> dADP + CMP (R01548). Catalysed by uridine kinase: 137935918, 137962298.
- Cytidine => CMP. dGTP + Cytidine <=> dGDP + CMP (R02091). Catalysed by uridine kinase: 137935918, 137962298.
- Cytidine => CMP. dCTP + Cytidine <=> dCDP + CMP (R02371). Catalysed by uridine kinase: 137935918, 137962298.
- Cytidine => CMP. dUTP + Cytidine <=> dUDP + CMP (R02372). Catalysed by uridine kinase: 137935918, 137962298.
- CTP => CDP. CTP + H2O <=> CDP + Orthophosphate (R00569, EC 3.6.1.5). Catalysed by apyrase: 137958600.
- 3'-UMP => Uridine. 3'-UMP + H2O <=> Uridine + Orthophosphate (R01877, EC 3.1.3.6). Catalysed by 5'/3'-nucleotidase: 137946024.
- 3'-CMP => Cytidine. 3'-CMP + H2O <=> Cytidine + Orthophosphate (R02370, EC 3.1.3.6). Catalysed by 5'/3'-nucleotidase: 137946024.

Name of this pathway: Pyrimidine metabolism - Aristolochia californica
KEGG pathway acak00240
Class: Metabolism > Nucleotide metabolism

[Modules complete in this genome]
- Pyrimidine degradation, uracil => beta-alanine, thymine => 3-aminoisobutanoate (M00046)
- Pyrimidine deoxyribonucleotide biosynthesis, UDP => dTTP (M00938)
